MapMan bin: Cell cycle organisation > DNA replication > elongation
Species: Zea mays
Database: MapMan bin assignment (PLAZA 5.0)
Identifier: 13.2.3
Parent bin: Cell cycle organisation > DNA replication
Child terms with annotated genes: Cell cycle organisation > DNA replication > elongation > DNA polymerase alpha complex (5); Cell cycle organisation > DNA replication > elongation > DNA polymerase delta complex (20); Cell cycle organisation > DNA replication > elongation > DNA polymerase epsilon complex (3); Cell cycle organisation > DNA replication > elongation > DNA-tracking platform (8); Cell cycle organisation > DNA replication > elongation > single-stranded-DNA binding RPA complex (13)

Cell cycle organisation > DNA replication > elongation > DNA polymerase alpha complex (5):
- LOC100194009 (uncharacterized LOC100194009)
- LOC100384853 (uncharacterized LOC100384853)
- LOC100191506 (uncharacterized LOC100191506)
- LOC100191752 (putative DNA primase large subunit)
- LOC103631463 (DNA primase small subunit)

Cell cycle organisation > DNA replication > elongation > DNA polymerase delta complex (20):
LOC100194011 LOC100279971 LOC100280534 LOC100282638 LOC100382167 LOC103652193 LOC103654581 Zm00001eb002150 Zm00001eb017750 Zm00001eb024250 Zm00001eb038850 Zm00001eb100520 Zm00001eb188790 Zm00001eb309500 Zm00001eb309510 Zm00001eb317290 Zm00001eb319080 Zm00001eb343810 Zm00001eb370750 Zm00001eb409150

Cell cycle organisation > DNA replication > elongation > DNA polymerase epsilon complex (3):
- LOC100280690 (DNA polymerase epsilon subunit 2)
- LOC103627197 (DNA polymerase epsilon catalytic subunit A)
- LOC100282897 (uncharacterized LOC100282897)

Cell cycle organisation > DNA replication > elongation > DNA-tracking platform (8):
- LOC100193357 (uncharacterized LOC100193357)
- LOC100216703 (replication factor C subunit 3)
- LOC100282197 (replication factor C subunit 2)
- LOC100282678 (uncharacterized LOC100282678)
- LOC103625817 (replication factor C subunit 5)
- LOC103648088 (replication factor C subunit 1)
- LOC542357 (proliferating cell nuclear antigen 2)
- LOC542425 (proliferating cell nuclear antigen 1)

Cell cycle organisation > DNA replication > elongation > single-stranded-DNA binding RPA complex (13):
- LOC100126965 (uncharacterized LOC100126965)
- LOC100272286 (uncharacterized LOC100272286)
- LOC100273584 (Replication protein A DNA-binding subunit)
- LOC100280726 (uncharacterized LOC100280726)
- LOC100283481 (uncharacterized LOC100283481)
- LOC100285013 (OB-fold nucleic acid binding domain containing protein)
- LOC100285427 (uncharacterized LOC100285427)
- LOC100285903 (OB-fold nucleic acid binding domain containing protein)
- LOC100383373 (Replication protein A 70 kDa DNA-binding subunit A)
- LOC103627452 (replication protein A 32 kDa subunit B)
- Zm00001eb007300
- Zm00001eb121860
- Zm00001eb198520
